L-valine biosynthesis in Dietzia timorensis

Class: Amino-acid biosynthesis. Proteins placed by automatic annotation (unreviewed entries).

Sub-pathway: L-valine from pyruvate
Step 1 of 4: acetolactate synthase (EC 2.2.1.6). Genes: BJL86_1948 (A0A173LK58), BJL86_1947 (A0A173LKA2)
  2 pyruvate + H(+) = (2S)-2-acetolactate + CO2 [RHEA:25249]
Step 2 of 4: ketol-acid reductoisomerase (NADP(+)) (EC 1.1.1.86); ketol-acid reductoisomerase [NAD(P)(+)] (EC 1.1.1.383). Genes: ilvC (BJL86_1946, A0A173LM11)
  (2R)-2,3-dihydroxy-3-methylbutanoate + NADP(+) = (2S)-2-acetolactate + NADPH + H(+) [RHEA:22068]
  (2R,3R)-2,3-dihydroxy-3-methylpentanoate + NADP(+) = (S)-2-ethyl-2-hydroxy-3-oxobutanoate + NADPH + H(+) [RHEA:13493]
Step 3 of 4: dihydroxy-acid dehydratase (EC 4.2.1.9). Genes: ilvD (BJL86_1951, A0A173LM63), ilvD (BJL86_3250, A0A173LQK8)
  (2R,3R)-2,3-dihydroxy-3-methylpentanoate = (S)-3-methyl-2-oxopentanoate + H2O [RHEA:27694]
  (2R)-2,3-dihydroxy-3-methylbutanoate = 3-methyl-2-oxobutanoate + H2O [RHEA:24809]
Step 4 of 4: branched-chain-amino-acid transaminase (EC 2.6.1.42). Genes: BJL86_1336 (A0A173LKR9)
  L-isoleucine + 2-oxoglutarate = (S)-3-methyl-2-oxopentanoate + L-glutamate [RHEA:24801]
  L-leucine + 2-oxoglutarate = 4-methyl-2-oxopentanoate + L-glutamate [RHEA:18321]
  L-valine + 2-oxoglutarate = 3-methyl-2-oxobutanoate + L-glutamate [RHEA:24813]
